Protein neddylation in Enterospora canceri

Class: Protein modification. Proteins placed by automatic annotation (unreviewed entries).

Other members. Genes: SAE2 (ECANGB1_1760, A0A1Y1S5K0)
